Zpz_sc00097.1.g00820.1.sm.mkhc targets (part 1 of 5)
Zoysia pacifica, PlantRegMap

Method: promoter motif matches that lie in conserved elements or pass the FunTFBS conservation filter

Targets with a functional binding site (FunTFBS) (875):
Zpz_sc00001.1.g00870.1.sm.mkhc Zpz_sc00001.1.g00880.1.sm.mk Zpz_sc00001.1.g02220.1.sm.mkhc Zpz_sc00001.1.g02250.1.sm.mk Zpz_sc00001.1.g03220.1.am.mk Zpz_sc00001.1.g03270.1.sm.mkhc Zpz_sc00003.1.g01380.1.sm.mkhc Zpz_sc00003.1.g02090.1.sm.mkhc Zpz_sc00004.1.g00970.1.sm.mk Zpz_sc00007.1.g00780.1.sm.mk Zpz_sc00007.1.g01490.1.sm.mkhc Zpz_sc00007.1.g01780.1.am.mk Zpz_sc00008.1.g01440.1.am.mk Zpz_sc00010.1.g00460.1.sm.mkhc Zpz_sc00011.1.g00190.1.sm.mk Zpz_sc00013.1.g00520.1.am.mk Zpz_sc00013.1.g00540.1.sm.mkhc Zpz_sc00015.1.g00030.1.sm.mkhc Zpz_sc00016.1.g00400.1.sm.mk Zpz_sc00016.1.g00710.1.sm.mk Zpz_sc00017.1.g00100.1.sm.mk Zpz_sc00017.1.g01050.1.sm.mkhc Zpz_sc00017.1.g01180.1.am.mk Zpz_sc00017.1.g01440.1.am.mk Zpz_sc00019.1.g00150.1.am.mk
Zpz_sc00020.1.g00460.1.am.mk Zpz_sc00020.1.g00470.1.sm.mkhc Zpz_sc00020.1.g00700.1.am.mkhc Zpz_sc00020.1.g00970.1.sm.mkhc Zpz_sc00020.1.g01170.1.am.mk Zpz_sc00021.1.g00300.1.sm.mkhc Zpz_sc00022.1.g00110.1.sm.mk Zpz_sc00024.1.g00010.1.sm.mkhc Zpz_sc00024.1.g00430.1.sm.mk Zpz_sc00024.1.g00440.1.sm.mkhc Zpz_sc00026.1.g00480.1.am.mkhc Zpz_sc00027.1.g00320.1.am.mkhc Zpz_sc00028.1.g00350.1.am.mk Zpz_sc00029.1.g00600.1.sm.mkhc Zpz_sc00031.1.g01000.1.sm.mkhc Zpz_sc00032.1.g00020.1.am.mk Zpz_sc00032.1.g00270.1.sm.mk Zpz_sc00033.1.g00470.1.am.mk Zpz_sc00033.1.g00640.1.am.mk Zpz_sc00033.1.g00650.1.sm.mkhc Zpz_sc00034.1.g00050.1.sm.mkhc Zpz_sc00034.1.g00590.1.am.mk Zpz_sc00035.1.g00410.1.am.mkhc Zpz_sc00036.1.g01090.1.sm.mkhc Zpz_sc00039.1.g00420.1.sm.mkhc
Zpz_sc00039.1.g00760.1.sm.mk Zpz_sc00039.1.g00950.1.am.mkhc Zpz_sc00042.1.g00100.1.am.mk Zpz_sc00045.1.g00700.1.sm.mkhc Zpz_sc00045.1.g00800.1.am.mk Zpz_sc00046.1.g00310.1.am.mk Zpz_sc00047.1.g00130.1.am.mk Zpz_sc00047.1.g00140.1.am.mkhc Zpz_sc00048.1.g00220.1.am.mk Zpz_sc00048.1.g00730.1.am.mkhc Zpz_sc00050.1.g00410.1.sm.mkhc Zpz_sc00055.1.g00090.1.am.mk Zpz_sc00055.1.g00100.1.sm.mk Zpz_sc00055.1.g00420.1.am.mk Zpz_sc00055.1.g00510.1.sm.mkhc Zpz_sc00055.1.g00520.1.sm.mkhc Zpz_sc00055.1.g00750.1.am.mk Zpz_sc00055.1.g00760.1.am.mk Zpz_sc00058.1.g00170.1.am.mk Zpz_sc00058.1.g00180.1.am.mk Zpz_sc00058.1.g00320.1.sm.mkhc Zpz_sc00060.1.g00130.1.am.mk Zpz_sc00061.1.g00160.1.sm.mkhc Zpz_sc00061.1.g00240.1.sm.mk Zpz_sc00062.1.g00500.1.sm.mkhc
Zpz_sc00063.1.g00320.1.sm.mkhc Zpz_sc00064.1.g00050.1.sm.mk Zpz_sc00064.1.g00290.1.am.mkhc Zpz_sc00065.1.g00060.1.sm.mk Zpz_sc00065.1.g00220.1.am.mk Zpz_sc00068.1.g00310.1.am.mk Zpz_sc00072.1.g00160.1.am.mk Zpz_sc00074.1.g00200.1.am.mk Zpz_sc00074.1.g00540.1.am.mkhc Zpz_sc00077.1.g00110.1.sm.mkhc Zpz_sc00077.1.g00610.1.sm.mkhc Zpz_sc00083.1.g00440.1.am.mk Zpz_sc00084.1.g00370.1.es.mkhc Zpz_sc00088.1.g00280.1.sm.mk Zpz_sc00088.1.g00580.1.am.mk Zpz_sc00089.1.g00070.1.es.mkhc Zpz_sc00090.1.g00450.1.sm.mk Zpz_sc00090.1.g00460.1.sm.mkhc Zpz_sc00090.1.g00580.1.am.mk Zpz_sc00090.1.g00660.1.am.mk Zpz_sc00091.1.g00010.1.am.mk Zpz_sc00091.1.g00310.1.am.mkhc Zpz_sc00091.1.g00380.1.am.mk Zpz_sc00091.1.g00390.1.sm.mk Zpz_sc00091.1.g00410.1.am.mkhc
Zpz_sc00092.1.g00050.1.sm.mk Zpz_sc00095.1.g00130.1.sm.mkhc Zpz_sc00096.1.g00200.1.sm.mkhc Zpz_sc00100.1.g00050.1.sm.mkhc Zpz_sc00101.1.g00010.1.sm.mkhc Zpz_sc00104.1.g00570.1.am.mk Zpz_sc00105.1.g00060.1.sm.mk Zpz_sc00106.1.g00120.1.sm.mk Zpz_sc00107.1.g00210.1.sm.mkhc Zpz_sc00107.1.g00310.1.am.mk Zpz_sc00109.1.g00190.1.am.mk Zpz_sc00109.1.g00230.1.sm.mkhc Zpz_sc00109.1.g00320.1.sm.mk Zpz_sc00109.1.g00440.1.sm.mk Zpz_sc00110.1.g00270.1.sm.mk Zpz_sc00113.1.g00140.1.am.mk Zpz_sc00113.1.g00160.1.am.mk Zpz_sc00115.1.g00490.1.sm.mk Zpz_sc00115.1.g00540.1.am.mkhc Zpz_sc00119.1.g00010.1.sm.mk Zpz_sc00119.1.g00340.1.am.mk Zpz_sc00120.1.g00230.1.sm.mkhc Zpz_sc00120.1.g00790.1.sm.mk Zpz_sc00121.1.g00630.1.am.mkhc Zpz_sc00122.1.g00200.1.sm.mkhc
Zpz_sc00124.1.g00390.1.sm.mk Zpz_sc00130.1.g00270.1.sm.mkhc Zpz_sc00131.1.g00060.1.sm.mk Zpz_sc00134.1.g00580.1.sm.mk Zpz_sc00137.1.g00030.1.sm.mk Zpz_sc00142.1.g00370.1.sm.mk Zpz_sc00144.1.g00160.1.sm.mkhc Zpz_sc00145.1.g00040.1.sm.mk Zpz_sc00145.1.g00050.1.am.mk Zpz_sc00147.1.g00110.1.am.mk Zpz_sc00149.1.g00210.1.sm.mk Zpz_sc00151.1.g00050.1.am.mk Zpz_sc00152.1.g00100.1.am.mk Zpz_sc00152.1.g00220.1.sm.mkhc Zpz_sc00155.1.g00170.1.sm.mkhc Zpz_sc00158.1.g00210.1.sm.mk Zpz_sc00158.1.g00220.1.sm.mkhc Zpz_sc00160.1.g00270.1.am.mkhc Zpz_sc00160.1.g00350.1.am.mkhc Zpz_sc00161.1.g00460.1.sm.mkhc Zpz_sc00161.1.g00470.1.sm.mkhc Zpz_sc00161.1.g00540.1.am.mk Zpz_sc00161.1.g00550.1.am.mk Zpz_sc00164.1.g00050.1.sm.mkhc Zpz_sc00164.1.g00240.1.am.mkhc
Zpz_sc00168.1.g00100.1.sm.mkhc Zpz_sc00169.1.g00220.1.sm.mkhc Zpz_sc00171.1.g00360.1.sm.mkhc Zpz_sc00171.1.g00520.1.sm.mkhc Zpz_sc00171.1.g00640.1.sm.mkhc Zpz_sc00174.1.g00120.1.am.mkhc Zpz_sc00174.1.g00180.1.am.mk Zpz_sc00174.1.g00310.1.am.mkhc Zpz_sc00174.1.g00320.1.am.mk Zpz_sc00175.1.g00190.1.sm.mkhc Zpz_sc00175.1.g00460.1.am.mk Zpz_sc00184.1.g00170.1.am.mk Zpz_sc00186.1.g00330.1.sm.mkhc Zpz_sc00187.1.g00360.1.es.mkhc Zpz_sc00194.1.g00420.1.sm.mkhc Zpz_sc00197.1.g00110.1.am.mkhc Zpz_sc00197.1.g00370.1.sm.mk Zpz_sc00206.1.g00160.1.am.mk Zpz_sc00206.1.g00170.1.sm.mkhc Zpz_sc00207.1.g00010.1.sm.mkhc Zpz_sc00208.1.g00110.1.sm.mk Zpz_sc00208.1.g00120.1.sm.mkhc Zpz_sc00208.1.g00270.1.sm.mkhc Zpz_sc00210.1.g00250.1.sm.mk Zpz_sc00210.1.g00480.1.es.mkhc
Zpz_sc00210.1.g00500.1.am.mk Zpz_sc00210.1.g00510.1.sm.mk Zpz_sc00213.1.g00050.1.am.mk Zpz_sc00213.1.g00090.1.es.mkhc Zpz_sc00216.1.g00190.1.sm.mk Zpz_sc00219.1.g00110.1.am.mk Zpz_sc00220.1.g00050.1.sm.mkhc Zpz_sc00220.1.g00200.1.sm.mk Zpz_sc00221.1.g00100.1.am.mkhc Zpz_sc00221.1.g00300.1.sm.mkhc Zpz_sc00223.1.g00270.1.am.mkhc Zpz_sc00225.1.g00160.1.sm.mk Zpz_sc00225.1.g00180.1.sm.mk Zpz_sc00227.1.g00020.1.am.mk Zpz_sc00227.1.g00230.1.am.mkhc Zpz_sc00227.1.g00240.1.sm.mkhc Zpz_sc00231.1.g00170.1.sm.mk Zpz_sc00233.1.g00110.1.am.mk Zpz_sc00235.1.g00070.1.sm.mk Zpz_sc00236.1.g00120.1.am.mkhc Zpz_sc00236.1.g00140.1.sm.mk Zpz_sc00236.1.g00320.1.sm.mkhc Zpz_sc00236.1.g00370.1.am.mk Zpz_sc00238.1.g00500.1.sm.mk Zpz_sc00239.1.g00120.1.sm.mk
Zpz_sc00239.1.g00300.1.sm.mkhc Zpz_sc00239.1.g00340.1.sm.mkhc Zpz_sc00240.1.g00220.1.sm.mk Zpz_sc00241.1.g00150.1.am.mk Zpz_sc00241.1.g00320.1.sm.mk Zpz_sc00243.1.g00230.1.sm.mkhc Zpz_sc00245.1.g00040.1.sm.mkhc Zpz_sc00245.1.g00050.1.sm.mk Zpz_sc00245.1.g00110.1.sm.mkhc Zpz_sc00252.1.g00070.1.am.mk Zpz_sc00253.1.g00280.1.am.mkhc Zpz_sc00258.1.g00340.1.am.mk Zpz_sc00258.1.g00350.1.sm.mk Zpz_sc00259.1.g00200.1.am.mk Zpz_sc00260.1.g00160.1.sm.mkhc Zpz_sc00261.1.g00070.1.am.mk Zpz_sc00266.1.g00380.1.sm.mkhc Zpz_sc00275.1.g00510.1.sm.mk Zpz_sc00275.1.g00520.1.sm.mk Zpz_sc00277.1.g00050.1.sm.mk Zpz_sc00278.1.g00060.1.am.mkhc Zpz_sc00278.1.g00200.1.sm.mkhc Zpz_sc00278.1.g00340.1.am.mk Zpz_sc00279.1.g00360.1.am.mk Zpz_sc00281.1.g00250.1.am.mk
Zpz_sc00281.1.g00340.1.sm.mk Zpz_sc00281.1.g00350.1.sm.mkhc Zpz_sc00281.1.g00400.1.am.mk Zpz_sc00286.1.g00030.1.am.mk Zpz_sc00286.1.g00160.1.am.mk Zpz_sc00289.1.g00240.1.am.mk Zpz_sc00290.1.g00110.1.am.mk Zpz_sc00292.1.g00420.1.am.mk Zpz_sc00294.1.g00070.1.am.mk Zpz_sc00301.1.g00330.1.sm.mkhc Zpz_sc00306.1.g00230.1.am.mkhc Zpz_sc00306.1.g00270.1.sm.mk Zpz_sc00306.1.g00280.1.am.mk Zpz_sc00309.1.g00130.1.am.mk Zpz_sc00309.1.g00260.1.sm.mkhc Zpz_sc00309.1.g00310.1.sm.mkhc Zpz_sc00309.1.g00450.1.sm.mkhc Zpz_sc00309.1.g00460.1.sm.mk Zpz_sc00310.1.g00290.1.sm.mkhc Zpz_sc00313.1.g00210.1.sm.mk Zpz_sc00313.1.g00350.1.sm.mk Zpz_sc00315.1.g00360.1.sm.mk Zpz_sc00315.1.g00370.1.sm.mkhc Zpz_sc00327.1.g00180.1.sm.mkhc Zpz_sc00334.1.g00230.1.am.mk
Zpz_sc00337.1.g00320.1.sm.mk Zpz_sc00338.1.g00150.1.am.mkhc Zpz_sc00338.1.g00390.1.sm.mk Zpz_sc00339.1.g00300.1.am.mk Zpz_sc00339.1.g00310.1.am.mk Zpz_sc00340.1.g00020.1.am.mk Zpz_sc00341.1.g00350.1.am.mk Zpz_sc00341.1.g00400.1.sm.mk Zpz_sc00345.1.g00110.1.am.mk Zpz_sc00346.1.g00330.1.sm.mkhc Zpz_sc00346.1.g00340.1.sm.mk Zpz_sc00346.1.g00350.1.sm.mk Zpz_sc00347.1.g00270.1.am.mk Zpz_sc00347.1.g00290.1.sm.mkhc Zpz_sc00349.1.g00110.1.sm.mkhc Zpz_sc00351.1.g00050.1.sm.mk Zpz_sc00351.1.g00170.1.sm.mk Zpz_sc00357.1.g00010.1.am.mkhc Zpz_sc00358.1.g00200.1.am.mk Zpz_sc00358.1.g00320.1.sm.mk Zpz_sc00362.1.g00270.1.am.mkhc Zpz_sc00362.1.g00280.1.sm.mk Zpz_sc00366.1.g00090.1.am.mk Zpz_sc00366.1.g00370.1.sm.mkhc Zpz_sc00371.1.g00100.1.sm.mk
Zpz_sc00375.1.g00050.1.sm.mkhc Zpz_sc00375.1.g00170.1.sm.mkhc Zpz_sc00377.1.g00010.1.am.mk Zpz_sc00378.1.g00220.1.am.mk Zpz_sc00379.1.g00300.1.am.mk Zpz_sc00384.1.g00200.1.sm.mkhc Zpz_sc00389.1.g00130.1.am.mk Zpz_sc00393.1.g00170.1.sm.mkhc Zpz_sc00394.1.g00110.1.sm.mkhc Zpz_sc00394.1.g00210.1.sm.mkhc Zpz_sc00400.1.g00080.1.sm.mkhc Zpz_sc00403.1.g00010.1.sm.mkhc Zpz_sc00403.1.g00210.1.sm.mkhc Zpz_sc00404.1.g00010.1.am.mk Zpz_sc00410.1.g00280.1.sm.mkhc Zpz_sc00411.1.g00020.1.sm.mkhc Zpz_sc00413.1.g00010.1.am.mk Zpz_sc00414.1.g00260.1.sm.mkhc Zpz_sc00418.1.g00040.1.sm.mkhc Zpz_sc00418.1.g00120.1.sm.mk Zpz_sc00418.1.g00350.1.sm.mk Zpz_sc00419.1.g00320.1.sm.mkhc Zpz_sc00426.1.g00180.1.am.mk Zpz_sc00429.1.g00270.1.sm.mkhc Zpz_sc00433.1.g00170.1.am.mk
Zpz_sc00435.1.g00300.1.am.mk Zpz_sc00443.1.g00310.1.sm.mkhc Zpz_sc00444.1.g00180.1.am.mk Zpz_sc00445.1.g00050.1.sm.mkhc Zpz_sc00445.1.g00370.1.am.mk Zpz_sc00454.1.g00050.1.sm.mk Zpz_sc00460.1.g00090.1.am.mk Zpz_sc00461.1.g00040.1.sm.mkhc Zpz_sc00462.1.g00200.1.am.mk Zpz_sc00471.1.g00290.1.sm.mkhc Zpz_sc00475.1.g00030.1.sm.mk Zpz_sc00476.1.g00050.1.sm.mkhc Zpz_sc00477.1.g00030.1.am.mkhc Zpz_sc00478.1.g00010.1.am.mkhc Zpz_sc00478.1.g00090.1.am.mk Zpz_sc00483.1.g00450.1.sm.mkhc Zpz_sc00484.1.g00030.1.sm.mk Zpz_sc00499.1.g00130.1.sm.mkhc Zpz_sc00508.1.g00020.1.sm.mk Zpz_sc00509.1.g00290.1.sm.mkhc Zpz_sc00509.1.g00300.1.sm.mkhc Zpz_sc00514.1.g00190.1.am.mk Zpz_sc00517.1.g00240.1.am.mkhc Zpz_sc00522.1.g00040.1.sm.mk Zpz_sc00527.1.g00160.1.sm.mk
Zpz_sc00528.1.g00040.1.sm.mkhc Zpz_sc00529.1.g00100.1.sm.mkhc Zpz_sc00530.1.g00270.1.am.mkhc Zpz_sc00532.1.g00290.1.es.mkhc Zpz_sc00532.1.g00330.1.sm.mkhc Zpz_sc00533.1.g00030.1.am.mk Zpz_sc00542.1.g00030.1.am.mk Zpz_sc00545.1.g00140.1.sm.mkhc Zpz_sc00545.1.g00150.1.am.mkhc Zpz_sc00551.1.g00200.1.am.mk Zpz_sc00557.1.g00310.1.sm.mkhc Zpz_sc00558.1.g00040.1.am.mk Zpz_sc00564.1.g00240.1.sm.mkhc Zpz_sc00567.1.g00100.1.am.mk Zpz_sc00576.1.g00170.1.sm.mk Zpz_sc00580.1.g00300.1.sm.mkhc Zpz_sc00581.1.g00040.1.am.mk Zpz_sc00582.1.g00030.1.am.mk Zpz_sc00587.1.g00150.1.am.mkhc Zpz_sc00588.1.g00050.1.am.mk Zpz_sc00588.1.g00060.1.sm.mk Zpz_sc00588.1.g00370.1.sm.mkhc Zpz_sc00595.1.g00100.1.sm.mk Zpz_sc00596.1.g00020.1.am.mk Zpz_sc00607.1.g00100.1.am.mk
Zpz_sc00609.1.g00200.1.am.mkhc Zpz_sc00614.1.g00210.1.am.mk Zpz_sc00614.1.g00220.1.sm.mk Zpz_sc00619.1.g00080.1.am.mk Zpz_sc00620.1.g00050.1.am.mk Zpz_sc00620.1.g00060.1.am.mk Zpz_sc00623.1.g00140.1.sm.mkhc Zpz_sc00626.1.g00060.1.am.mk Zpz_sc00635.1.g00160.1.sm.mk Zpz_sc00635.1.g00170.1.am.mk Zpz_sc00638.1.g00050.1.sm.mk Zpz_sc00638.1.g00060.1.am.mk Zpz_sc00646.1.g00150.1.sm.mkhc Zpz_sc00651.1.g00170.1.am.mk Zpz_sc00654.1.g00140.1.sm.mk Zpz_sc00654.1.g00150.1.am.mk Zpz_sc00658.1.g00120.1.sm.mkhc Zpz_sc00659.1.g00030.1.sm.mkhc Zpz_sc00665.1.g00290.1.sm.mkhc Zpz_sc00670.1.g00260.1.sm.mkhc Zpz_sc00675.1.g00220.1.es.mkhc Zpz_sc00680.1.g00040.1.am.mk Zpz_sc00695.1.g00290.1.am.mk Zpz_sc00696.1.g00010.1.am.mk Zpz_sc00696.1.g00020.1.sm.mkhc
Zpz_sc00697.1.g00120.1.sm.mkhc Zpz_sc00700.1.g00210.1.am.mk Zpz_sc00707.1.g00170.1.am.mk Zpz_sc00712.1.g00060.1.am.mk Zpz_sc00712.1.g00150.1.sm.mkhc Zpz_sc00713.1.g00270.1.am.mk Zpz_sc00717.1.g00050.1.am.mk Zpz_sc00717.1.g00060.1.sm.mkhc Zpz_sc00720.1.g00080.1.am.mk Zpz_sc00726.1.g00010.1.am.mk Zpz_sc00730.1.g00270.1.am.mk Zpz_sc00735.1.g00230.1.sm.mkhc Zpz_sc00737.1.g00010.1.sm.mkhc Zpz_sc00740.1.g00060.1.sm.mkhc Zpz_sc00746.1.g00030.1.am.mk Zpz_sc00763.1.g00100.1.sm.mkhc Zpz_sc00764.1.g00210.1.sm.mkhc Zpz_sc00764.1.g00220.1.sm.mkhc Zpz_sc00790.1.g00130.1.am.mk Zpz_sc00793.1.g00010.1.am.mk Zpz_sc00796.1.g00290.1.sm.mkhc Zpz_sc00797.1.g00170.1.sm.mkhc Zpz_sc00797.1.g00240.1.am.mk Zpz_sc00800.1.g00280.1.sm.mkhc Zpz_sc00803.1.g00100.1.sm.mk
Zpz_sc00814.1.g00060.1.sm.mkhc Zpz_sc00814.1.g00100.1.sm.mkhc Zpz_sc00816.1.g00340.1.am.mk Zpz_sc00819.1.g00100.1.es.mkhc Zpz_sc00834.1.g00030.1.sm.mk Zpz_sc00834.1.g00040.1.sm.mkhc Zpz_sc00835.1.g00260.1.sm.mkhc Zpz_sc00838.1.g00200.1.sm.mkhc Zpz_sc00841.1.g00240.1.sm.mkhc Zpz_sc00844.1.g00060.1.am.mk Zpz_sc00853.1.g00030.1.am.mk Zpz_sc00855.1.g00100.1.sm.mk Zpz_sc00856.1.g00230.1.am.mk Zpz_sc00861.1.g00210.1.sm.mkhc Zpz_sc00861.1.g00260.1.am.mk Zpz_sc00867.1.g00190.1.sm.mk Zpz_sc00869.1.g00060.1.am.mk Zpz_sc00876.1.g00130.1.sm.mkhc Zpz_sc00876.1.g00180.1.am.mk Zpz_sc00876.1.g00190.1.am.mk Zpz_sc00883.1.g00120.1.sm.mk Zpz_sc00889.1.g00330.1.sm.mkhc Zpz_sc00897.1.g00160.1.am.mk Zpz_sc00897.1.g00170.1.sm.mkhc Zpz_sc00897.1.g00250.1.am.mkhc
Zpz_sc00906.1.g00110.1.sm.mkhc Zpz_sc00915.1.g00260.1.sm.mkhc Zpz_sc00916.1.g00210.1.sm.mkhc Zpz_sc00916.1.g00220.1.sm.mk Zpz_sc00923.1.g00160.1.am.mk Zpz_sc00927.1.g00070.1.am.mk Zpz_sc00935.1.g00190.1.sm.mkhc Zpz_sc00955.1.g00170.1.sm.mk Zpz_sc00957.1.g00150.1.sm.mkhc Zpz_sc00966.1.g00190.1.sm.mk Zpz_sc00967.1.g00070.1.sm.mk Zpz_sc00970.1.g00120.1.sm.mk Zpz_sc00982.1.g00170.1.sm.mk Zpz_sc00995.1.g00030.1.sm.mk Zpz_sc00995.1.g00040.1.am.mk Zpz_sc00995.1.g00060.1.sm.mk Zpz_sc01008.1.g00290.1.am.mk Zpz_sc01012.1.g00110.1.sm.mk Zpz_sc01018.1.g00050.1.sm.mk Zpz_sc01019.1.g00140.1.sm.mk Zpz_sc01019.1.g00220.1.sm.mkhc Zpz_sc01020.1.g00170.1.am.mkhc Zpz_sc01023.1.g00010.1.sm.mkhc Zpz_sc01028.1.g00110.1.sm.mkhc Zpz_sc01029.1.g00040.1.sm.mk
Zpz_sc01029.1.g00110.1.am.mkhc Zpz_sc01038.1.g00150.1.sm.mk Zpz_sc01042.1.g00250.1.am.mk Zpz_sc01044.1.g00010.1.am.mkhc Zpz_sc01044.1.g00040.1.am.mk Zpz_sc01047.1.g00160.1.sm.mkhc Zpz_sc01051.1.g00040.1.sm.mk Zpz_sc01051.1.g00150.1.sm.mk Zpz_sc01051.1.g00160.1.sm.mkhc Zpz_sc01056.1.g00100.1.am.mk Zpz_sc01057.1.g00190.1.am.mkhc Zpz_sc01058.1.g00040.1.sm.mk Zpz_sc01065.1.g00130.1.am.mk Zpz_sc01066.1.g00100.1.am.mk Zpz_sc01066.1.g00110.1.am.mk Zpz_sc01074.1.g00180.1.am.mk Zpz_sc01075.1.g00050.1.sm.mkhc Zpz_sc01078.1.g00310.1.am.mk Zpz_sc01080.1.g00060.1.sm.mkhc Zpz_sc01087.1.g00040.1.es.mkhc Zpz_sc01088.1.g00130.1.sm.mkhc Zpz_sc01092.1.g00200.1.sm.mkhc Zpz_sc01096.1.g00150.1.sm.mkhc Zpz_sc01097.1.g00010.1.am.mk Zpz_sc01102.1.g00030.1.am.mk
Zpz_sc01103.1.g00200.1.sm.mkhc Zpz_sc01104.1.g00100.1.sm.mk Zpz_sc01108.1.g00160.1.am.mk Zpz_sc01112.1.g00080.1.am.mk Zpz_sc01118.1.g00200.1.sm.mkhc Zpz_sc01129.1.g00150.1.am.mk Zpz_sc01129.1.g00160.1.am.mk Zpz_sc01132.1.g00240.1.am.mk Zpz_sc01135.1.g00010.1.sm.mkhc Zpz_sc01138.1.g00010.1.sm.mkhc Zpz_sc01138.1.g00020.1.am.mk Zpz_sc01139.1.g00100.1.am.mk Zpz_sc01141.1.g00040.1.sm.mkhc Zpz_sc01143.1.g00050.1.sm.mk Zpz_sc01143.1.g00060.1.am.mk Zpz_sc01144.1.g00140.1.sm.mk Zpz_sc01146.1.g00060.1.am.mk Zpz_sc01162.1.g00150.1.am.mkhc Zpz_sc01167.1.g00030.1.am.mk Zpz_sc01168.1.g00190.1.sm.mk Zpz_sc01172.1.g00190.1.am.mkhc Zpz_sc01172.1.g00200.1.sm.mkhc Zpz_sc01176.1.g00230.1.am.mk Zpz_sc01188.1.g00120.1.am.mk Zpz_sc01189.1.g00030.1.am.mkhc
Zpz_sc01190.1.g00180.1.am.mk Zpz_sc01190.1.g00200.1.sm.mkhc Zpz_sc01194.1.g00010.1.sm.mkhc Zpz_sc01194.1.g00020.1.sm.mk Zpz_sc01198.1.g00170.1.sm.mkhc Zpz_sc01200.1.g00060.1.sm.mk Zpz_sc01202.1.g00210.1.sm.mkhc Zpz_sc01203.1.g00080.1.am.mk Zpz_sc01216.1.g00090.1.sm.mkhc Zpz_sc01216.1.g00150.1.am.mk Zpz_sc01218.1.g00250.1.es.mkhc Zpz_sc01220.1.g00150.1.am.mk Zpz_sc01221.1.g00250.1.sm.mkhc Zpz_sc01226.1.g00060.1.sm.mkhc Zpz_sc01229.1.g00130.1.am.mk Zpz_sc01235.1.g00150.1.sm.mk Zpz_sc01235.1.g00220.1.sm.mk Zpz_sc01241.1.g00130.1.sm.mkhc Zpz_sc01248.1.g00260.1.am.mk Zpz_sc01249.1.g00150.1.am.mk Zpz_sc01250.1.g00220.1.sm.mkhc Zpz_sc01251.1.g00200.1.sm.mkhc Zpz_sc01258.1.g00170.1.sm.mkhc Zpz_sc01264.1.g00230.1.sm.mkhc Zpz_sc01266.1.g00030.1.am.mk
Zpz_sc01266.1.g00040.1.sm.mkhc Zpz_sc01270.1.g00040.1.sm.mkhc Zpz_sc01270.1.g00110.1.am.mk Zpz_sc01277.1.g00060.1.sm.mkhc Zpz_sc01279.1.g00110.1.sm.mk Zpz_sc01284.1.g00030.1.am.mkhc Zpz_sc01286.1.g00080.1.sm.mkhc Zpz_sc01293.1.g00090.1.sm.mk Zpz_sc01296.1.g00020.1.sm.mk Zpz_sc01298.1.g00170.1.sm.mk Zpz_sc01298.1.g00180.1.sm.mk Zpz_sc01305.1.g00100.1.am.mk Zpz_sc01305.1.g00160.1.sm.mkhc Zpz_sc01305.1.g00180.1.am.mk Zpz_sc01305.1.g00190.1.sm.mk Zpz_sc01306.1.g00030.1.am.mk Zpz_sc01309.1.g00100.1.am.mk Zpz_sc01310.1.g00150.1.sm.mk Zpz_sc01314.1.g00170.1.sm.mkhc Zpz_sc01318.1.g00090.1.sm.mk Zpz_sc01318.1.g00100.1.sm.mkhc Zpz_sc01322.1.g00140.1.am.mk Zpz_sc01322.1.g00150.1.sm.mkhc Zpz_sc01329.1.g00130.1.sm.mk Zpz_sc01352.1.g00060.1.am.mk
Zpz_sc01352.1.g00070.1.sm.mk Zpz_sc01357.1.g00020.1.am.mkhc Zpz_sc01364.1.g00010.1.sm.mkhc Zpz_sc01364.1.g00030.1.am.mkhc Zpz_sc01367.1.g00010.1.am.mk Zpz_sc01368.1.g00010.1.am.mk Zpz_sc01370.1.g00090.1.sm.mkhc Zpz_sc01372.1.g00040.1.am.mk Zpz_sc01373.1.g00100.1.am.mk Zpz_sc01375.1.g00140.1.sm.mkhc Zpz_sc01376.1.g00070.1.am.mk Zpz_sc01379.1.g00080.1.sm.mkhc Zpz_sc01394.1.g00210.1.sm.mk Zpz_sc01398.1.g00080.1.am.mk Zpz_sc01401.1.g00100.1.sm.mkhc Zpz_sc01408.1.g00060.1.sm.mk Zpz_sc01411.1.g00100.1.sm.mkhc Zpz_sc01413.1.g00010.1.sm.mk Zpz_sc01413.1.g00020.1.sm.mk Zpz_sc01431.1.g00090.1.am.mk Zpz_sc01431.1.g00110.1.sm.mk Zpz_sc01435.1.g00100.1.sm.mkhc Zpz_sc01436.1.g00020.1.sm.mkhc Zpz_sc01440.1.g00160.1.sm.mkhc Zpz_sc01443.1.g00060.1.sm.mk
Zpz_sc01445.1.g00030.1.am.mk Zpz_sc01454.1.g00260.1.sm.mk Zpz_sc01466.1.g00140.1.sm.mk Zpz_sc01476.1.g00060.1.sm.mk Zpz_sc01478.1.g00010.1.sm.mkhc Zpz_sc01491.1.g00130.1.sm.mk Zpz_sc01496.1.g00110.1.am.mk Zpz_sc01502.1.g00040.1.am.mk Zpz_sc01502.1.g00130.1.am.mk Zpz_sc01509.1.g00070.1.sm.mkhc Zpz_sc01511.1.g00020.1.am.mk Zpz_sc01522.1.g00050.1.sm.mkhc Zpz_sc01522.1.g00070.1.sm.mkhc Zpz_sc01523.1.g00030.1.am.mk Zpz_sc01523.1.g00040.1.am.mk Zpz_sc01527.1.g00100.1.sm.mkhc Zpz_sc01536.1.g00050.1.am.mk Zpz_sc01539.1.g00040.1.sm.mkhc Zpz_sc01539.1.g00180.1.sm.mkhc Zpz_sc01549.1.g00060.1.am.mk Zpz_sc01561.1.g00030.1.sm.mkhc Zpz_sc01567.1.g00010.1.am.mk Zpz_sc01575.1.g00040.1.am.mk Zpz_sc01584.1.g00090.1.sm.mk Zpz_sc01584.1.g00110.1.sm.mkhc
Zpz_sc01587.1.g00030.1.sm.mkhc Zpz_sc01587.1.g00120.1.sm.mkhc Zpz_sc01591.1.g00130.1.sm.mkhc Zpz_sc01591.1.g00140.1.sm.mk Zpz_sc01591.1.g00150.1.sm.mkhc Zpz_sc01605.1.g00010.1.am.mk Zpz_sc01605.1.g00120.1.am.mk Zpz_sc01605.1.g00160.1.am.mk Zpz_sc01607.1.g00140.1.sm.mkhc Zpz_sc01610.1.g00150.1.es.mkhc Zpz_sc01610.1.g00160.1.sm.mk Zpz_sc01615.1.g00030.1.sm.mk Zpz_sc01624.1.g00080.1.sm.mkhc Zpz_sc01630.1.g00120.1.sm.mkhc Zpz_sc01658.1.g00190.1.sm.mkhc Zpz_sc01662.1.g00220.1.am.mk Zpz_sc01662.1.g00250.1.sm.mkhc Zpz_sc01677.1.g00070.1.sm.mkhc Zpz_sc01677.1.g00080.1.sm.mk Zpz_sc01678.1.g00100.1.sm.mk Zpz_sc01684.1.g00140.1.sm.mk Zpz_sc01686.1.g00070.1.sm.mk Zpz_sc01694.1.g00140.1.am.mk Zpz_sc01695.1.g00050.1.am.mk Zpz_sc01695.1.g00060.1.am.mk
Zpz_sc01699.1.g00020.1.sm.mkhc Zpz_sc01711.1.g00090.1.am.mk Zpz_sc01719.1.g00050.1.sm.mkhc Zpz_sc01724.1.g00090.1.am.mk Zpz_sc01727.1.g00080.1.sm.mk Zpz_sc01727.1.g00090.1.am.mk Zpz_sc01731.1.g00060.1.sm.mkhc Zpz_sc01740.1.g00020.1.sm.mk Zpz_sc01745.1.g00040.1.sm.mk Zpz_sc01749.1.g00040.1.sm.mkhc Zpz_sc01760.1.g00100.1.am.mkhc Zpz_sc01762.1.g00010.1.am.mk Zpz_sc01762.1.g00020.1.am.mk Zpz_sc01777.1.g00040.1.am.mk Zpz_sc01785.1.g00100.1.am.mk Zpz_sc01796.1.g00120.1.am.mk Zpz_sc01817.1.g00060.1.am.mk Zpz_sc01828.1.g00040.1.sm.mk Zpz_sc01828.1.g00130.1.am.mkhc Zpz_sc01844.1.g00030.1.am.mk Zpz_sc01850.1.g00130.1.sm.mkhc Zpz_sc01852.1.g00050.1.am.mkhc Zpz_sc01861.1.g00090.1.am.mk Zpz_sc01866.1.g00010.1.sm.mkhc Zpz_sc01870.1.g00050.1.am.mk
Zpz_sc01870.1.g00140.1.am.mk Zpz_sc01885.1.g00060.1.am.mk Zpz_sc01888.1.g00070.1.am.mk Zpz_sc01899.1.g00010.1.am.mk Zpz_sc01902.1.g00050.1.sm.mkhc Zpz_sc01912.1.g00070.1.sm.mkhc Zpz_sc01918.1.g00030.1.sm.mkhc Zpz_sc01928.1.g00040.1.sm.mkhc Zpz_sc01930.1.g00210.1.am.mk Zpz_sc01954.1.g00050.1.sm.mkhc Zpz_sc01963.1.g00150.1.sm.mkhc Zpz_sc01963.1.g00160.1.sm.mkhc Zpz_sc01964.1.g00010.1.sm.mkhc Zpz_sc01964.1.g00020.1.am.mk Zpz_sc01972.1.g00030.1.sm.mk Zpz_sc01974.1.g00110.1.sm.mk Zpz_sc01975.1.g00060.1.sm.mkhc Zpz_sc01982.1.g00030.1.am.mk Zpz_sc01985.1.g00060.1.sm.mk Zpz_sc01989.1.g00030.1.es.mkhc Zpz_sc02006.1.g00040.1.am.mkhc Zpz_sc02007.1.g00040.1.sm.mkhc Zpz_sc02007.1.g00050.1.sm.mkhc Zpz_sc02009.1.g00070.1.sm.mkhc Zpz_sc02009.1.g00110.1.sm.mkhc
Zpz_sc02026.1.g00130.1.sm.mkhc Zpz_sc02032.1.g00170.1.sm.mk Zpz_sc02032.1.g00180.1.am.mkhc Zpz_sc02040.1.g00070.1.sm.mkhc Zpz_sc02066.1.g00080.1.am.mk Zpz_sc02066.1.g00090.1.sm.mk Zpz_sc02070.1.g00070.1.sm.mkhc Zpz_sc02073.1.g00080.1.sm.mkhc Zpz_sc02075.1.g00150.1.sm.mkhc Zpz_sc02083.1.g00050.1.sm.mk Zpz_sc02088.1.g00020.1.sm.mk Zpz_sc02088.1.g00100.1.sm.mkhc Zpz_sc02097.1.g00070.1.am.mk Zpz_sc02101.1.g00090.1.sm.mk Zpz_sc02116.1.g00080.1.sm.mkhc Zpz_sc02133.1.g00010.1.am.mk Zpz_sc02133.1.g00020.1.am.mk Zpz_sc02144.1.g00160.1.am.mk Zpz_sc02148.1.g00060.1.am.mk Zpz_sc02148.1.g00070.1.sm.mkhc Zpz_sc02159.1.g00140.1.am.mk Zpz_sc02180.1.g00060.1.sm.mk Zpz_sc02186.1.g00060.1.sm.mkhc Zpz_sc02189.1.g00010.1.sm.mk Zpz_sc02189.1.g00090.1.am.mk
Zpz_sc02195.1.g00060.1.am.mk Zpz_sc02213.1.g00030.1.am.mk Zpz_sc02232.1.g00030.1.am.mk Zpz_sc02239.1.g00060.1.am.mkhc Zpz_sc02240.1.g00070.1.sm.mk Zpz_sc02241.1.g00050.1.sm.mkhc Zpz_sc02257.1.g00080.1.sm.mkhc Zpz_sc02257.1.g00090.1.sm.mk Zpz_sc02258.1.g00030.1.am.mk Zpz_sc02268.1.g00080.1.sm.mkhc Zpz_sc02278.1.g00070.1.am.mk Zpz_sc02298.1.g00050.1.am.mk Zpz_sc02339.1.g00100.1.am.mk Zpz_sc02361.1.g00080.1.sm.mk Zpz_sc02370.1.g00130.1.am.mk Zpz_sc02374.1.g00060.1.am.mk Zpz_sc02375.1.g00060.1.am.mk Zpz_sc02378.1.g00080.1.am.mk Zpz_sc02391.1.g00100.1.sm.mkhc Zpz_sc02391.1.g00110.1.sm.mk Zpz_sc02398.1.g00010.1.am.mk Zpz_sc02405.1.g00030.1.am.mk Zpz_sc02416.1.g00160.1.sm.mkhc Zpz_sc02421.1.g00100.1.am.mk Zpz_sc02430.1.g00050.1.sm.mk
Zpz_sc02430.1.g00110.1.am.mk Zpz_sc02438.1.g00010.1.sm.mk Zpz_sc02438.1.g00030.1.am.mk Zpz_sc02438.1.g00070.1.am.mkhc Zpz_sc02460.1.g00120.1.sm.mkhc Zpz_sc02465.1.g00080.1.sm.mkhc Zpz_sc02477.1.g00090.1.am.mk Zpz_sc02489.1.g00020.1.sm.mkhc Zpz_sc02502.1.g00010.1.am.mk Zpz_sc02512.1.g00030.1.sm.mkhc Zpz_sc02512.1.g00050.1.sm.mk Zpz_sc02513.1.g00050.1.sm.mk Zpz_sc02518.1.g00030.1.am.mk Zpz_sc02528.1.g00010.1.am.mk Zpz_sc02530.1.g00040.1.sm.mk Zpz_sc02534.1.g00060.1.sm.mk Zpz_sc02535.1.g00060.1.sm.mk Zpz_sc02539.1.g00010.1.am.mk Zpz_sc02561.1.g00040.1.sm.mkhc Zpz_sc02563.1.g00040.1.sm.mkhc Zpz_sc02589.1.g00030.1.am.mk Zpz_sc02593.1.g00100.1.sm.mk Zpz_sc02593.1.g00120.1.am.mk Zpz_sc02593.1.g00130.1.sm.mk Zpz_sc02615.1.g00070.1.sm.mk
Zpz_sc02634.1.g00050.1.am.mk Zpz_sc02650.1.g00040.1.sm.mkhc Zpz_sc02651.1.g00040.1.sm.mkhc Zpz_sc02671.1.g00070.1.sm.mkhc Zpz_sc02678.1.g00080.1.am.mk Zpz_sc02678.1.g00090.1.sm.mk Zpz_sc02679.1.g00050.1.am.mk Zpz_sc02698.1.g00030.1.sm.mk Zpz_sc02705.1.g00060.1.am.mk Zpz_sc02705.1.g00080.1.sm.mkhc Zpz_sc02712.1.g00100.1.am.mk Zpz_sc02722.1.g00100.1.sm.mkhc Zpz_sc02724.1.g00060.1.sm.mkhc Zpz_sc02750.1.g00010.1.sm.mkhc Zpz_sc02807.1.g00050.1.am.mk Zpz_sc02813.1.g00080.1.sm.mkhc Zpz_sc02827.1.g00060.1.am.mk Zpz_sc02840.1.g00110.1.am.mk Zpz_sc02864.1.g00060.1.am.mkhc Zpz_sc02911.1.g00110.1.am.mk Zpz_sc02922.1.g00010.1.am.mk Zpz_sc02940.1.g00010.1.am.mk Zpz_sc02953.1.g00010.1.am.mk Zpz_sc02953.1.g00020.1.es.mkhc Zpz_sc02953.1.g00040.1.sm.mkhc
Zpz_sc02964.1.g00020.1.am.mk Zpz_sc02987.1.g00080.1.am.mk Zpz_sc02996.1.g00110.1.sm.mkhc Zpz_sc02996.1.g00130.1.sm.mkhc Zpz_sc02996.1.g00140.1.am.mk Zpz_sc03000.1.g00050.1.sm.mk Zpz_sc03019.1.g00060.1.sm.mkhc Zpz_sc03028.1.g00050.1.sm.mkhc Zpz_sc03039.1.g00030.1.am.mkhc Zpz_sc03056.1.g00050.1.am.mk Zpz_sc03056.1.g00060.1.am.mk Zpz_sc03056.1.g00090.1.sm.mk Zpz_sc03061.1.g00060.1.sm.mkhc Zpz_sc03074.1.g00050.1.sm.mk Zpz_sc03074.1.g00090.1.sm.mkhc Zpz_sc03081.1.g00020.1.am.mk Zpz_sc03108.1.g00030.1.am.mkhc Zpz_sc03110.1.g00030.1.sm.mkhc Zpz_sc03118.1.g00100.1.sm.mkhc Zpz_sc03120.1.g00040.1.am.mk Zpz_sc03132.1.g00030.1.sm.mkhc Zpz_sc03136.1.g00110.1.sm.mkhc Zpz_sc03136.1.g00120.1.sm.mk Zpz_sc03148.1.g00020.1.es.mkhc Zpz_sc03162.1.g00040.1.am.mk
Zpz_sc03199.1.g00020.1.sm.mk Zpz_sc03200.1.g00030.1.sm.mkhc Zpz_sc03200.1.g00060.1.sm.mkhc Zpz_sc03231.1.g00060.1.sm.mkhc Zpz_sc03263.1.g00070.1.sm.mkhc Zpz_sc03271.1.g00060.1.sm.mk Zpz_sc03280.1.g00060.1.am.mk Zpz_sc03290.1.g00010.1.am.mk Zpz_sc03310.1.g00050.1.sm.mkhc Zpz_sc03332.1.g00070.1.am.mk Zpz_sc03352.1.g00010.1.am.mkhc Zpz_sc03374.1.g00040.1.am.mk Zpz_sc03454.1.g00060.1.sm.mk Zpz_sc03467.1.g00030.1.am.mkhc Zpz_sc03500.1.g00010.1.sm.mk Zpz_sc03521.1.g00030.1.sm.mk Zpz_sc03523.1.g00010.1.am.mk Zpz_sc03533.1.g00030.1.sm.mk Zpz_sc03541.1.g00020.1.am.mk Zpz_sc03545.1.g00060.1.sm.mkhc Zpz_sc03556.1.g00010.1.am.mkhc Zpz_sc03590.1.g00060.1.sm.mkhc Zpz_sc03594.1.g00030.1.am.mk Zpz_sc03615.1.g00010.1.am.mk Zpz_sc03633.1.g00070.1.am.mk
Zpz_sc03649.1.g00030.1.am.mk Zpz_sc03649.1.g00040.1.am.mk Zpz_sc03649.1.g00050.1.am.mk Zpz_sc03672.1.g00010.1.sm.mk Zpz_sc03708.1.g00030.1.am.mk Zpz_sc03722.1.g00030.1.am.mk Zpz_sc03726.1.g00030.1.sm.mkhc Zpz_sc03740.1.g00030.1.am.mk Zpz_sc03752.1.g00040.1.am.mk Zpz_sc03783.1.g00060.1.sm.mk Zpz_sc03808.1.g00010.1.am.mk Zpz_sc03808.1.g00030.1.am.mk Zpz_sc03810.1.g00030.1.sm.mk Zpz_sc03817.1.g00040.1.am.mk Zpz_sc03819.1.g00030.1.sm.mk Zpz_sc03867.1.g00040.1.sm.mkhc Zpz_sc03893.1.g00040.1.sm.mkhc Zpz_sc03908.1.g00030.1.sm.mkhc Zpz_sc03909.1.g00030.1.sm.mk Zpz_sc03942.1.g00040.1.sm.mkhc Zpz_sc03944.1.g00070.1.sm.mkhc Zpz_sc03946.1.g00060.1.sm.mkhc Zpz_sc03983.1.g00030.1.am.mk Zpz_sc03995.1.g00020.1.am.mk Zpz_sc04046.1.g00030.1.am.mk
Zpz_sc04051.1.g00060.1.sm.mk Zpz_sc04068.1.g00040.1.sm.mkhc Zpz_sc04088.1.g00040.1.sm.mk Zpz_sc04188.1.g00040.1.sm.mkhc Zpz_sc04205.1.g00020.1.sm.mkhc Zpz_sc04209.1.g00030.1.sm.mkhc Zpz_sc04209.1.g00040.1.am.mk Zpz_sc04248.1.g00030.1.sm.mk Zpz_sc04370.1.g00030.1.sm.mkhc Zpz_sc04374.1.g00050.1.am.mk Zpz_sc04408.1.g00020.1.sm.mk Zpz_sc04426.1.g00030.1.am.mkhc Zpz_sc04503.1.g00020.1.es.mkhc Zpz_sc04516.1.g00010.1.am.mk Zpz_sc04530.1.g00020.1.sm.mkhc Zpz_sc04550.1.g00010.1.sm.mkhc Zpz_sc04604.1.g00020.1.am.mk Zpz_sc04729.1.g00020.1.am.mk Zpz_sc04832.1.g00020.1.am.mkhc Zpz_sc04878.1.g00020.1.am.mkhc Zpz_sc05000.1.g00030.1.sm.mkhc Zpz_sc05002.1.g00020.1.am.mk Zpz_sc05076.1.g00020.1.sm.mk Zpz_sc05157.1.g00020.1.sm.mkhc Zpz_sc05187.1.g00020.1.am.mk
